Organism: Sulfitobacter sabulilitoris. Proteins placed by automatic annotation (unreviewed entries).

Sub-pathway: L-tryptophan from chorismate
Step 1 of 5: anthranilate synthase (EC 4.1.3.27). Genes: trpE (FDT80_04615, A0A5S3PKT7)
  chorismate + L-glutamine = anthranilate + pyruvate + L-glutamate + H(+) [RHEA:21732]
Step 2 of 5: anthranilate phosphoribosyltransferase (EC 2.4.2.18). Genes: trpD (FDT80_04640, A0A5S3PKL9)
  N-(5-phospho-beta-D-ribosyl)anthranilate + diphosphate = 5-phospho-alpha-D-ribose 1-diphosphate + anthranilate [RHEA:11768]
Step 3 of 5: phosphoribosylanthranilate isomerase (EC 5.3.1.24). Genes: trpF (FDT80_07165, A0A5S3PRX3)
  N-(5-phospho-beta-D-ribosyl)anthranilate = 1-(2-carboxyphenylamino)-1-deoxy-D-ribulose 5-phosphate [RHEA:21540]
Step 4 of 5: indole-3-glycerol-phosphate synthase (EC 4.1.1.48). Genes: trpC (FDT80_04645, A0A5S3QCM9)
  1-(2-carboxyphenylamino)-1-deoxy-D-ribulose 5-phosphate + H(+) = (1S,2R)-1-C-(indol-3-yl)glycerol 3-phosphate + CO2 + H2O [RHEA:23476]
Step 5 of 5: tryptophan synthase (EC 4.2.1.20). Genes: trpB (FDT80_07155, A0A5S3PLR0), trpA (FDT80_07120, A0A5S3PM12)
  (1S,2R)-1-C-(indol-3-yl)glycerol 3-phosphate + L-serine = D-glyceraldehyde 3-phosphate + L-tryptophan + H2O [RHEA:10532]

Pathway: L-tryptophan biosynthesis (amino-acid biosynthesis) in Sulfitobacter sabulilitoris.
